Organism: Zostera marina
Source: MapMan bin assignment (PLAZA 5.0)

Group-II (15):
Zosma01g09610, Zosma05g07090, Zosma01g25140, Zosma02g25080, Zosma01g39280, Zosma05g23510, Zosma01g09780, Zosma03g04140, Zosma03g35280, Zosma02g00940, Zosma01g02480, Zosma06g00070, Zosma04g22820, Zosma06g28750, Zosma04g01260

Group-III (7):
Zosma01g21400, Zosma01g30390, Zosma02g01770, Zosma02g05420, Zosma04g23700, Zosma04g23730, Zosma06g01790

Bifunctional co-chaperone (2):
Zosma02g13100, Zosma05g01750

MapMan bin: Protein homeostasis > ubiquitin-proteasome system > ubiquitin-fold protein conjugation > ubiquitin conjugation (ubiquitylation) > ubiquitin-ligase E3 activities > U-Box E3 ligase activities
Identifier: 19.2.2.1.4.2
Parent bin: Protein homeostasis > ubiquitin-proteasome system > ubiquitin-fold protein conjugation > ubiquitin conjugation (ubiquitylation) > ubiquitin-ligase E3 activities
Child terms with annotated genes: Protein homeostasis > ubiquitin-proteasome system > ubiquitin-fold protein conjugation > ubiquitin conjugation (ubiquitylation) > ubiquitin-ligase E3 activities > U-Box E3 ligase activities > group-II ligase (15); Protein homeostasis > ubiquitin-proteasome system > ubiquitin-fold protein conjugation > ubiquitin conjugation (ubiquitylation) > ubiquitin-ligase E3 activities > U-Box E3 ligase activities > group-III ligase (7); Protein homeostasis > ubiquitin-proteasome system > ubiquitin-fold protein conjugation > ubiquitin conjugation (ubiquitylation) > ubiquitin-ligase E3 activities > U-Box E3 ligase activities > bifunctional co-chaperone and E3 ubiquitin ligase (CHIP) (2)
